Ethanolamine degradation in Pseudomonas abietaniphila

Class: Amine and polyamine degradation. Proteins placed by automatic annotation (unreviewed entries).

Member: ethanolamine ammonia-lyase (EC 4.3.1.7). Genes: eutB (SAMN05216605_10121, A0A1G7R3M0), eutC (SAMN05216605_10122, A0A1G7R600)
  ethanolamine = acetaldehyde + NH4(+) [RHEA:15313]
